Organism: Lathyrus sativus

Inferred computationally, by protein orthology, from the curated rice pathway; names of forms and residue numbers follow that pathway's proteins.

Steps:

1. Homoserine O-acetyltransferase
Inputs: homoserine + Ac-CoA
Outputs: O-acetyl-L-homoserine + CoA-SH
Takes place in: cytosol
Catalysed by: Homologues of hydrolase (LOC_OS02G47780.1), homoserine O-acetyltransferase activity (EC 2.3.1.31)
Where:
  homoserine = L-homoserine
  Ac-CoA = acetyl-CoA(4-)
  CoA-SH = coenzyme A(4-)
  Homologues of hydrolase (LOC_OS02G47780.1) = any of gene-LATHSAT_LOCUS8950, gene-LATHSAT_LOCUS8948, gene-LATHSAT_LOCUS15764, gene-LATHSAT_LOCUS8949

Genes (4): gene-LATHSAT_LOCUS15764, gene-LATHSAT_LOCUS8948, gene-LATHSAT_LOCUS8949, gene-LATHSAT_LOCUS8950

Name of the pathway: Homocysteine biosynthesis
Plant Reactome R-LST-1119450; GO: obsolete homocysteine biosynthetic process (GO:0071268)

Parent pathway: Amino acid biosynthesis